Organism: Rattus norvegicus (translated from human by orthology)
Evidence: text mining, prediction, high-throughput screens or automatic expansion of pathway diagrams; not curated as such by hand

Text-mined or predicted regulation:
- Transcription factors without a cited paper, each regulates transcription of [this gene product]: A0A8I5ZMQ8, Fos, Foxp1, Zfp263 [PAZAR, DoRothEA confidence D]

Target: Bsph1
Identifier: A0A0G2JTQ2